Pyruvate metabolism - Klebsiella pneumoniae subsp. pneumoniae KPNIH30
KEGG pathway kpw00620
Organism: Klebsiella pneumoniae subsp. pneumoniae KPNIH30 (Prokaryotes > Bacteria > Enterobacteria > Klebsiella)
Genes are placed on KEGG's reference pathway by orthology. The organism may not use every step.
Class: Metabolism > Carbohydrate metabolism

Pyruvate oxidation, pyruvate => acetyl-CoA (module M00307, complete in this genome)
Step 1: Pyruvate + Thiamin diphosphate => 2-(alpha-Hydroxyethyl)thiamine diphosphate. Pyruvate + Thiamin diphosphate <=> 2-(alpha-Hydroxyethyl)thiamine diphosphate + CO2 (R00014, EC 1.2.4.1). Catalysed by pyruvate dehydrogenase E1 component: aceE (KPNIH30_04445).
Step 2: 2-(alpha-Hydroxyethyl)thiamine diphosphate + Enzyme N6-(lipoyl)lysine <=> [Dihydrolipoyllysine-residue acetyltransferase] S-acetyldihydrolipoyllysine + Thiamin diphosphate (R03270, EC 1.2.4.1). Catalysed by pyruvate dehydrogenase E1 component: aceE.
Step 3: [Dihydrolipoyllysine-residue acetyltransferase] S-acetyldihydrolipoyllysine <=> Acetyl-CoA + Enzyme N6-(dihydrolipoyl)lysine. Acetyl-CoA + Enzyme N6-(dihydrolipoyl)lysine <=> CoA + [Dihydrolipoyllysine-residue acetyltransferase] S-acetyldihydrolipoyllysine (R02569, EC 2.3.1.12). Catalysed by pyruvate dehydrogenase E2 component (dihydrolipoyllysine-residue acetyltransferase): aceF (KPNIH30_04450).
* Alternative to steps 1-3: Pyruvate => Acetyl-CoA. Pyruvate + CoA + NAD+ <=> Acetyl-CoA + CO2 + NADH + H+ (R00209, EC 1.2.1.104). Catalysed by pyruvate dehydrogenase E1 component: aceE; dihydrolipoyl dehydrogenase: KPNIH30_04455; pyruvate dehydrogenase E2 component (dihydrolipoyllysine-residue acetyltransferase): aceF. Alternatively: 2 Reduced ferredoxin + Acetyl-CoA + CO2 + 2 H+ <=> 2 Oxidized ferredoxin + Pyruvate + CoA (R01196, EC 1.2.7.1). Catalysed by pyruvate-ferredoxin/flavodoxin oxidoreductase: KPNIH30_12245. Alternatively: Pyruvate + CoA + Oxidized flavodoxin <=> Acetyl-CoA + CO2 + Reduced flavodoxin (R10866, EC 1.2.8.1). Catalysed by pyruvate-ferredoxin/flavodoxin oxidoreductase: KPNIH30_12245.
Step 4: Enzyme N6-(dihydrolipoyl)lysine <=> Enzyme N6-(lipoyl)lysine. Enzyme N6-(dihydrolipoyl)lysine + NAD+ <=> Enzyme N6-(lipoyl)lysine + NADH + H+ (R07618, EC 1.8.1.4). Catalysed by dihydrolipoyl dehydrogenase: KPNIH30_04455.

Phosphate acetyltransferase-acetate kinase pathway, acetyl-CoA => acetate (module M00579, complete in this genome)
Step 1: Acetyl-CoA <=> Acetyl phosphate. Acetyl-CoA + Orthophosphate <=> CoA + Acetyl phosphate (R00230, EC 2.3.1.8). Catalysed by phosphotransacetylase: KPNIH30_19525; phosphate acetyltransferase: KPNIH30_18965.
Step 2: Acetyl phosphate <=> Acetate. ATP + Acetate <=> ADP + Acetyl phosphate (R00315, EC 2.7.2.1). Catalysed by acetate kinase: KPNIH30_18960.

CAM (Crassulacean acid metabolism), dark (module M00168, complete in this genome)
Step 1: Phosphoenolpyruvate + CO2 => Oxaloacetate. Orthophosphate + Oxaloacetate <=> H2O + Phosphoenolpyruvate + CO2 (R00345, EC 4.1.1.31). Catalysed by phosphoenolpyruvate carboxylase: KPNIH30_00510.
Step 2: Oxaloacetate <=> (S)-Malate. (S)-Malate + NAD+ <=> Oxaloacetate + NADH + H+ (R00342, EC 1.1.1.37). Catalysed by malate dehydrogenase: KPNIH30_24050.

Further reactions
* (S)-Malate <=> Pyruvate + CO2. (S)-Malate + NADP+ <=> Pyruvate + CO2 + NADPH + H+ (R00216, EC 1.1.1.40). Catalysed by malate dehydrogenase (oxaloacetate-decarboxylating)(NADP+): KPNIH30_19550.
* Pyruvate <=> Phosphoenolpyruvate. ATP + Pyruvate + H2O <=> AMP + Phosphoenolpyruvate + Orthophosphate (R00199, EC 2.7.9.2). Catalysed by pyruvate, water dikinase: KPNIH30_16025.
* Phosphoenolpyruvate => Pyruvate. ATP + Pyruvate <=> ADP + Phosphoenolpyruvate (R00200, EC 2.7.1.40). Catalysed by pyruvate kinase: KPNIH30_15870, KPNIH30_17165.
* Acetyl phosphate => Acetate. Acetyl phosphate + H2O <=> Acetate + Orthophosphate (R00317, EC 3.6.1.7). Catalysed by acylphosphatase: KPNIH30_09645.
* Acetyl-CoA + Formate <=> Pyruvate. Acetyl-CoA + Formate <=> CoA + Pyruvate (R00212, EC 2.3.1.54). Catalysed by formate C-acetyltransferase: KPNIH30_09325, KPNIH30_16735.
* Acetate <=> Acetyl adenylate. ATP + Acetate <=> Diphosphate + Acetyl adenylate (R00316, EC 6.2.1.1). Catalysed by acetyl-CoA synthetase: KPNIH30_01740.
* Acetyl adenylate <=> Acetyl-CoA. Acetyl adenylate + CoA <=> AMP + Acetyl-CoA (R00236, EC 6.2.1.1). Catalysed by acetyl-CoA synthetase: KPNIH30_01740.
* Acetyl-CoA => Acetoacetyl-CoA. 2 Acetyl-CoA <=> CoA + Acetoacetyl-CoA (R00238, EC 2.3.1.9). Catalysed by acetyl-CoA C-acetyltransferase: KPNIH30_13580, KPNIH30_15450, KPNIH30_21805.
* Acetyl-CoA => (S)-Malate. (S)-Malate + CoA <=> Acetyl-CoA + H2O + Glyoxylate (R00472, EC 2.3.3.9). Catalysed by malate synthase: KPNIH30_01290.
* (S)-Malate <=> Pyruvate. (S)-Malate + NAD+ <=> Pyruvate + CO2 + NADH + H+ (R00214, EC 1.1.1.38). Catalysed by malate dehydrogenase (oxaloacetate-decarboxylating): KPNIH30_14395.
* Pyruvate => Acetate. Pyruvate + Ubiquinone + H2O <=> Acetate + Ubiquinol + CO2 (R03145, EC 1.2.5.1). Catalysed by pyruvate dehydrogenase (quinone): KPNIH30_09180.
* Acetyl-CoA => Malonyl-CoA. ATP + Acetyl-CoA + HCO3- <=> ADP + Orthophosphate + Malonyl-CoA (R00742, EC 6.4.1.2). Catalysed by acetyl-CoA carboxylase, biotin carboxylase subunit: KPNIH30_24160; acetyl-CoA carboxylase carboxyl transferase subunit alpha: KPNIH30_04890; acetyl-CoA carboxylase carboxyl transferase subunit beta: KPNIH30_19065; acetyl-CoA carboxylase biotin carboxyl carrier protein: KPNIH30_24155.
* Acetyl-CoA <=> Acetate. Acetyl-CoA + Propanoate <=> Acetate + Propanoyl-CoA (R00928, EC 2.8.3.1). Catalysed by propionate CoA-transferase: KPNIH30_13590.
* Acetyl-CoA => alpha-Isopropylmalate. alpha-Isopropylmalate + CoA <=> Acetyl-CoA + 3-Methyl-2-oxobutanoic acid + H2O (R01213, EC 2.3.3.13). Catalysed by 2-isopropylmalate synthase: KPNIH30_04240, KPNIH30_20550.
* Pyruvate <=> (R)-Lactate. (R)-Lactate + Quinone <=> Pyruvate + Hydroquinone (R11591, EC 1.1.5.12). Catalysed by D-lactate dehydrogenase (quinone): KPNIH30_18355.
* (R)-Lactate <=> Pyruvate. (R)-Lactate + NAD+ <=> Pyruvate + NADH + H+ (R00704, EC 1.1.1.28). Catalysed by D-lactate dehydrogenase (quinone): KPNIH30_18355; D-lactate dehydrogenase: KPNIH30_12260.
* Oxaloacetate <=> Phosphoenolpyruvate. ATP + Oxaloacetate <=> ADP + Phosphoenolpyruvate + CO2 (R00341, EC 4.1.1.49). Catalysed by phosphoenolpyruvate carboxykinase (ATP): KPNIH30_16695, KPNIH30_24835.
* Phosphoenolpyruvate => Pyruvate. Nucleoside triphosphate + Pyruvate <=> NDP + Phosphoenolpyruvate (R02320, EC 2.7.1.40). Catalysed by pyruvate kinase: KPNIH30_15870, KPNIH30_17165.
* Oxaloacetate => Pyruvate. Oxaloacetate + 2 Sodium cation <=> Pyruvate + CO2 + 2 Sodium cation (R12212, EC 7.2.4.2). Catalysed by oxaloacetate decarboxylase (Na+ extruding) subunit alpha: KPNIH30_03970; oxaloacetate decarboxylase (Na+ extruding) subunit gamma: KPNIH30_03975; carboxybiotin decarboxylase: KPNIH30_03965.
* (S)-Malate <=> Fumarate. (S)-Malate <=> Fumarate + H2O (R01082, EC 4.2.1.2). Catalysed by fumarate hydratase D: KPNIH30_15855; fumarate hydratase, class I: KPNIH30_12560, KPNIH30_12725; fumarate hydratase, class II: fumC (KPNIH30_12565).
* Fumarate => Succinate. Quinone + Succinate <=> Hydroquinone + Fumarate (R02164, EC 1.3.5.1). Catalysed by succinate dehydrogenase flavoprotein subunit: KPNIH30_02185; succinate dehydrogenase iron-sulfur subunit: KPNIH30_02180; succinate dehydrogenase subunit C: KPNIH30_02175; succinate dehydrogenase subunit D: KPNIH30_02170.
* (S)-Malate <=> Oxaloacetate. (S)-Malate + FAD <=> Oxaloacetate + FADH2 (R01257, EC 1.1.5.4). Catalysed by malate dehydrogenase (quinone): KPNIH30_12770, KPNIH30_18660.
* (S)-Lactate => Pyruvate. (S)-Lactate + 2 Ferricytochrome c <=> Pyruvate + 2 Ferrocytochrome c + 2 H+ (R00196, EC 1.1.2.3). Catalysed by L-lactate dehydrogenase (cytochrome): KPNIH30_15935, lldD (KPNIH30_25770).
* (S)-Lactate <=> Pyruvate. (S)-Lactate + NAD+ <=> Pyruvate + NADH + H+ (R00703, EC 1.1.1.27). Catalysed by L-lactate dehydrogenase: ldh (KPNIH30_13245).
* Ethanol <=> Acetaldehyde. Ethanol + NADP+ <=> Acetaldehyde + NADPH + H+ (R00746, EC 1.1.1.2). Catalysed by alcohol/geraniol dehydrogenase (NADP+): KPNIH30_02910; alcohol dehydrogenase (NADP+): KPNIH30_26160.
* Acetaldehyde <=> Acetyl-CoA. Acetaldehyde + CoA + NAD+ <=> Acetyl-CoA + NADH + H+ (R00228, EC 1.2.1.10). Catalysed by aldehyde dehydrogenase: KPNIH30_19510; acetaldehyde dehydrogenase / alcohol dehydrogenase: KPNIH30_16240; acetaldehyde dehydrogenase: KPNIH30_15785.
* Acetaldehyde <=> Acetate. Acetaldehyde + NADP+ + H2O <=> Acetate + NADPH + H+ (R00711, EC 1.2.1.-). Catalysed by aldehyde dehydrogenase: KPNIH30_20405.
* Ethanol <=> Acetaldehyde. Ethanol + NAD+ <=> Acetaldehyde + NADH + H+ (R00754, EC 1.1.1.1). Catalysed by alcohol dehydrogenase: KPNIH30_00310; S-(hydroxymethyl)glutathione dehydrogenase / alcohol dehydrogenase: KPNIH30_14940; alcohol dehydrogenase: KPNIH30_19500; acetaldehyde dehydrogenase / alcohol dehydrogenase: KPNIH30_16240; alcohol dehydrogenase, propanol-preferring: adhP (KPNIH30_14425).
* (R)-S-Lactoylglutathione => (R)-Lactate. (R)-S-Lactoylglutathione + H2O <=> Glutathione + (R)-Lactate (R01736, EC 3.1.2.6). Catalysed by hydroxyacylglutathione hydrolase: KPNIH30_05035, KPNIH30_09440.
* (R)-Lactaldehyde <=> Methylglyoxal. (R)-Lactaldehyde + NAD+ <=> Methylglyoxal + NADH + H+ (R02527, EC 1.1.1.79). Catalysed by glyoxylate/hydroxypyruvate reductase: ghrA (KPNIH30_10175), KPNIH30_20340.
* Methylglyoxal => Pyruvate. Methylglyoxal + NAD+ + H2O <=> Pyruvate + NADH + H+ (R00203, EC 1.2.1.22). Catalysed by lactaldehyde dehydrogenase / glycolaldehyde dehydrogenase: KPNIH30_12485.
* (S)-Lactaldehyde => (S)-Lactate. (S)-Lactaldehyde + NAD+ + H2O <=> (S)-Lactate + NADH + H+ (R01446, EC 1.2.1.22). Catalysed by lactaldehyde dehydrogenase / glycolaldehyde dehydrogenase: KPNIH30_12485.
* (R)-S-Lactoylglutathione <=> Methylglyoxal. (R)-S-Lactoylglutathione <=> Glutathione + Methylglyoxal (R02530, EC 4.4.1.5). Catalysed by lactoylglutathione lyase: KPNIH30_13600, KPNIH30_15130, KPNIH30_15290.

Other genes on the map
* KPNIH30_25590: bifunctional glyoxylate/hydroxypyruvate reductase [K00090; EC 1.1.1.79, 1.1.1.81, 1.1.1.215]
* KPNIH30_16870: hypothetical protein [K29029; EC 5.3.2.2]
* [EC:4.2.1.2]

Compounds on the reference map, across all species
Pyruvate; Acetyl-CoA; Acetate; Oxaloacetate; Succinate; Formate; Thiamin diphosphate; Phosphoenolpyruvate; Malonyl-CoA; Acetaldehyde; Fumarate; (S)-Malate; (S)-Lactate; Acetyl phosphate; (R)-Lactate; Acetoacetyl-CoA; (S)-Lactaldehyde; Ethanol; Methylglyoxal; (R)-Lactaldehyde; (R)-2-Hydroxybutane-1,2,4-tricarboxylate; (R)-2-Ethylmalate; alpha-Isopropylmalate; Acetylenedicarboxylate; (R)-S-Lactoylglutathione; 2-Hydroxyethylenedicarboxylate; 2-(alpha-Hydroxyethyl)thiamine diphosphate; Acetyl adenylate; 2-Propylmalate; Enzyme N6-(lipoyl)lysine; Enzyme N6-(dihydrolipoyl)lysine; [Dihydrolipoyllysine-residue acetyltransferase] S-acetyldihydrolipoyllysine

Modules complete in this genome
* Phosphate acetyltransferase-acetate kinase pathway, acetyl-CoA => acetate (M00579)
* CAM (Crassulacean acid metabolism), dark (M00168)
* Pyruvate oxidation, pyruvate => acetyl-CoA (M00307)

Related pathways
* Glycolysis / Gluconeogenesis; Citrate cycle (TCA cycle); Fatty acid biosynthesis; Alanine, aspartate and glutamate metabolism; Glycine, serine and threonine metabolism; Valine, leucine and isoleucine biosynthesis; Lysine biosynthesis; Glyoxylate and dicarboxylate metabolism; Propanoate metabolism; Butanoate metabolism; Nicotinate and nicotinamide metabolism
